# Novobiocin biosynthesis - Candidatus Electrothrix aestuarii
KEGG pathway eaj00401
Organism: Candidatus Electrothrix aestuarii (Prokaryotes > Bacteria > Thermodesulfobacteriota > Electrothrix)
Derived from the reference map by orthology, which does not show that the pathway is active here.
Only part of this genome's gene assignments is listed here.
Class: Metabolism > Biosynthesis of other secondary metabolites

Reactions:
- L-Tyrosine <=> 3-(4-Hydroxyphenyl)pyruvate. L-Tyrosine + 2-Oxoglutarate <=> 3-(4-Hydroxyphenyl)pyruvate + L-Glutamate (R00734, EC 2.6.1.1, 2.6.1.9). Catalysed by aspartate aminotransferase: Q3M24_10250, Q3M24_16725; histidinol-phosphate aminotransferase: hisC (Q3M24_04460); aspartate aminotransferase: Q3M24_00235.
